Organism: Haloarcula hispanica N601. Proteins placed by automatic annotation (unreviewed entries).

Sub-pathway: GMP from XMP (L-Gln route)
Step 1 of 1: GMP synthase (glutamine-hydrolyzing) (EC 6.3.5.2). Genes: guaAB (HISP_03580, V5TKV1), guaAA (HISP_11355, V5TNM8)
  XMP + L-glutamine + ATP + H2O = GMP + L-glutamate + AMP + diphosphate + 2 H(+) [RHEA:11680]

Pathway: GMP biosynthesis (purine metabolism) in Haloarcula hispanica N601.
